Murein Biosynthesis in Nocardiopsis alba ATCC BAA 2165
Subsystem of EMBL GEMs Nocardiopsis alba ATCC BAA 2165, a genome-scale metabolic model of Nocardiopsis alba ATCC BAA 2165. It holds 7 reactions and 6 genes.
The model file names no subsystems; reactions are grouped by the subsystem or pathway that their identifiers have in BiGG, VMH, KEGG or MetaCyc, so a group may be only a fragment of its pathway.

1. Murein D,D-carboxypeptidase (murein5p3p) (periplasm), EC 3.4.16.4
   H2O + Two linked disacharide pentapeptide and tripeptide murein units (uncrosslinked, middle of chain) -> D-Alanine + Two linked disacharide tetrapeptide and tripeptide murein units (uncrosslinked, middle of chain)  (periplasm)
   Genes: dacB [WP_014909165_1] or WP_014909307.1

2. Murein polymerizing transglycosylase
   2 Undecaprenyl-diphospho-N-acetylmuramoyl-(N-acetylglucosamine)-L-ala-D-glu-meso-2,6-diaminopimeloyl-D-ala-D-ala [cytosol] -> 2 H+ [cytosol] + 2 Undecaprenyl diphosphate [cytosol] + Two linked disacharide pentapeptide murein units (uncrosslinked, middle of chain) [periplasm]
   Genes: WP_014910220.1 or WP_014912055.1

3. Murein crosslinking transpeptidase 1A:(A2pm->D-ala) (periplasm)
   Two linked disacharide pentapeptide murein units (uncrosslinked, middle of chain) -> D-Alanine + Two disacharide linked murein units, pentapeptide crosslinked tetrapeptide (A2pm->D-ala) (middle of chain)  (periplasm)
   Genes: WP_014911896.1 or mrdA [WP_014912752_1]

4. Murein D,D-carboxypeptidase (murein5px4p) (periplasm), EC 3.4.16.4
   H2O + Two disacharide linked murein units, pentapeptide crosslinked tetrapeptide (A2pm->D-ala) (middle of chain) -> D-Alanine + Two disacharide linked murein units, tetrapeptide corsslinked tetrapeptide (A2pm->D-ala) (middle of chain)  (periplasm)
   Genes: dacB [WP_014909165_1] or WP_014909307.1

5. Murein crosslinking transpeptidase 1B:(A2pm->A2pm) (periplasm)
   Two linked disacharide pentapeptide murein units (uncrosslinked, middle of chain) -> D-Alanyl-D-alanine + Two disacharide linked murein units, pentapeptide corsslinked tripeptide (A2pm->A2pm) (middle of chain)  (periplasm)
   Genes: WP_014911896.1 or mrdA [WP_014912752_1]

6. Murein D,D-carboxypeptidase (murein5p5p) (periplasm), EC 3.4.16.4
   H2O + Two linked disacharide pentapeptide murein units (uncrosslinked, middle of chain) -> D-Alanine + Two linked disacharide pentapeptide and tetrapeptide murein units (uncrosslinked, middle of chain)  (periplasm)
   Genes: dacB [WP_014909165_1] or WP_014909307.1

7. Murein D,D-carboxypeptidase (murein5p4p) (periplasm), EC 3.4.16.4
   H2O + Two linked disacharide pentapeptide and tetrapeptide murein units (uncrosslinked, middle of chain) -> D-Alanine + Two linked disacharide tetrapeptide murein units (uncrosslinked, middle of chain)  (periplasm)
   Genes: dacB [WP_014909165_1] or WP_014909307.1